One subsystem of Path2Models BMID000000141917, a genome-scale metabolic model of Thermoanaerobacter sp. (strain X514): 11 reactions and 8 genes.
The model assigns no subsystems; reactions are grouped by the KEGG pathway of their KEGG reaction, so a group may be only a fragment of its pathway. Arrows are two-way because the pipeline did not curate directions.

1. Biotinyl-5'-AMP:apo-[carboxylase] ligase (AMP-forming), EC 6.3.4.10, 6.3.4.11, 6.3.4.15, 6.3.4.9
   H(+) + AMP + Holo-[carboxylase] <-> biotinyl-5'-AMP + Apo-[carboxylase]  (intracellular)
   Genes: Teth514_1058

2. biotin:CoA ligase (AMP-forming), EC 6.2.1.11, 6.3.4.10, 6.3.4.11, 6.3.4.15, 6.3.4.9
   H(+) + ATP + biotin <-> diphosphate(3-) + biotinyl-5'-AMP  (intracellular)
   Genes: Teth514_1058

3. dethiobiotin:sulfur sulfurtransferase, EC 2.8.1.6
   2 H(+) + dethiobiotin(1-) + 2 S-adenosyl-L-methionine + 2 e(-) + a sulfur acceptor <-> biotin + 2 5'-deoxyadenosine + 2 L-methionine zwitterion  (intracellular)
   Genes: Teth514_0563 or Teth514_1130

4. 3-hydroxyglutaryl-[acp]-methyl-ester:NADP+ oxidoreductase, EC 1.1.1.100
   H(+) + NADPH + 3-Ketoglutaryl-[acp] methyl ester <-> NADP(+) + 3-Hydroxyglutaryl-[acp] methyl ester  (intracellular)
   Genes: Teth514_1723 or Teth514_1808

5. 3-hydroxyglutaryl-[acp]-methyl-ester hydro-lyase, EC 4.2.1.59
   H2O + Enoylglutaryl-[acp] methyl ester <-> 3-Hydroxyglutaryl-[acp] methyl ester  (intracellular)
   Genes: Teth514_0113

6. 3-hydroxypimeloyl-[acp]-methyl-ester:NADP+ oxidoreductase, EC 1.1.1.100
   H(+) + NADPH + 3-Ketopimeloyl-[acp] methyl ester <-> NADP(+) + 3-Hydroxypimeloyl-[acp] methyl ester  (intracellular)
   Genes: Teth514_1723 or Teth514_1808

7. 3-hydroxypimeloyl-[acp]-methyl-ester hydro-lyase, EC 4.2.1.59
   H2O + Enoylpimeloyl-[acp] methyl ester <-> 3-Hydroxypimeloyl-[acp] methyl ester  (intracellular)
   Genes: Teth514_0113

8. S-Adenosyl-L-methionine:8-amino-7-oxononanoate aminotransferase, EC 2.6.1.62
   8-amino-7-oxononanoic acid zwitterion + S-adenosyl-L-methionine <-> 7,8-diaminononanoate cation + S-adenosyl-4-methylthio-2-oxobutanoate  (intracellular)
   Genes: MetaCyc_GHCK_679_MONOMER

9. 7,8-Diaminononanoate:carbon-dioxide cyclo-ligase, EC 6.3.3.3
   3 H(+) + dethiobiotin(1-) + ADP + phosphate <-> 7,8-diaminononanoate cation + CO(2) + ATP  (intracellular)

10. glutaryl-[acp]-methyl-ester:malonyl-[acyl-carrier protein] C-acyltransferase (decarboxylating), EC 2.3.1.179, 2.3.1.41
   CO(2) + holo-[acyl-carrier protein] + 3-Ketopimeloyl-[acp] methyl ester <-> carboxyacetyl-[acyl-carrier protein] + Glutaryl-[acp] methyl ester  (intracellular)
   Genes: Teth514_1721

11. malonyl-[acyl-carrier protein]-methyl-ester:malonyl-[acyl-carrier protein] C-acyltransferase, EC 2.3.1.179, 2.3.1.41
   CO(2) + holo-[acyl-carrier protein] + 3-Ketoglutaryl-[acp] methyl ester <-> carboxyacetyl-[acyl-carrier protein] + Malonyl-[acp] methyl ester  (intracellular)
   Genes: Teth514_1721

Subsystem: Biotin metabolism